Teichoic acid biosynthesis in Calidifontibacillus erzurumensis

Class: Cell wall biogenesis. Proteins placed by automatic annotation (unreviewed entries).

Member: N-acetylglucosaminyldiphosphoundecaprenol N-acetyl-beta-D-mannosaminyltransferase (EC 2.4.1.187). Genes: HR057_08255 (A0A8J8KBB7)
  UDP-N-acetyl-alpha-D-mannosamine + N-acetyl-alpha-D-glucosaminyl-di-trans,octa-cis-undecaprenyl diphosphate = N-acetyl-beta-D-mannosaminyl-(1->4)-N-acetyl-alpha-D-glucosaminyl di-trans,octa-cis-undecaprenyl diphosphate + UDP + H(+) [RHEA:16053]
